A KEGG organism pathway
Organism: Anabaena cylindrica (Prokaryotes > Bacteria > Cyanobacteriota > Anabaena)
Derived from the reference map by orthology, which does not show that the pathway is active here.

## Reaction sequence 1 (genes listed for only part of it)
(1) GTP => Formamidopyrimidine nucleoside triphosphate. GTP + H2O <=> Formamidopyrimidine nucleoside triphosphate (R00428, EC 3.5.4.16). Catalysed by GTP cyclohydrolase IA: Anacy_3393, Anacy_5209.
(2) Formamidopyrimidine nucleoside triphosphate => 2,5-Diaminopyrimidine nucleoside triphosphate. Formamidopyrimidine nucleoside triphosphate + H2O <=> 2,5-Diaminopyrimidine nucleoside triphosphate + Formate (R05046, EC 3.5.4.16). Catalysed by GTP cyclohydrolase IA: Anacy_3393, Anacy_5209.
(3) 2,5-Diaminopyrimidine nucleoside triphosphate <=> 2,5-Diamino-6-(5'-triphosphoryl-3',4'-trihydroxy-2'-oxopentyl)-amino-4-oxopyrimidine (R05048, EC 3.5.4.16). Catalysed by GTP cyclohydrolase IA: Anacy_3393, Anacy_5209.
(4) 2,5-Diamino-6-(5'-triphosphoryl-3',4'-trihydroxy-2'-oxopentyl)-amino-4-oxopyrimidine => 7,8-Dihydroneopterin 3'-triphosphate. 7,8-Dihydroneopterin 3'-triphosphate + H2O <=> 2,5-Diamino-6-(5'-triphosphoryl-3',4'-trihydroxy-2'-oxopentyl)-amino-4-oxopyrimidine (R04639, EC 3.5.4.16). Catalysed by GTP cyclohydrolase IA: Anacy_3393, Anacy_5209.
(5) 7,8-Dihydroneopterin 3'-triphosphate => Dihydroneopterin phosphate. Reaction R04638. No gene is listed for this step.
(6) Dihydroneopterin phosphate => 7,8-Dihydroneopterin. Reaction R04621. No gene is listed for this step.
  Alternative to steps 5-6: 7,8-Dihydroneopterin 3'-triphosphate => 7,8-Dihydroneopterin. 7,8-Dihydroneopterin 3'-triphosphate + 3 H2O <=> 7,8-Dihydroneopterin + 3 Orthophosphate (R04620, EC 3.1.3.1). Catalysed by alkaline phosphatase: Anacy_1577, Anacy_4979; alkaline phosphatase D: Anacy_2372.
(7) 7,8-Dihydroneopterin => 6-(Hydroxymethyl)-7,8-dihydropterin. 7,8-Dihydroneopterin <=> Glycolaldehyde + 6-(Hydroxymethyl)-7,8-dihydropterin (R03504, EC 4.1.2.25). Catalysed by 7,8-dihydroneopterin aldolase/epimerase/oxygenase: Anacy_3527.
(8) 6-(Hydroxymethyl)-7,8-dihydropterin => 6-Hydroxymethyl-7,8-dihydropterin diphosphate. ATP + 6-(Hydroxymethyl)-7,8-dihydropterin <=> AMP + 6-Hydroxymethyl-7,8-dihydropterin diphosphate (R03503, EC 2.7.6.3). Catalysed by 2-amino-4-hydroxy-6-hydroxymethyldihydropteridine diphosphokinase: Anacy_4382.
(9) From the product of step 7: 6-(Hydroxymethyl)-7,8-dihydropterin => Dihydropteroate. 6-(Hydroxymethyl)-7,8-dihydropterin + 4-Aminobenzoate <=> Dihydropteroate + H2O (R03066, EC 2.5.1.15). Catalysed by dihydropteroate synthase: Anacy_2554.
(10) From the product of step 8: 6-Hydroxymethyl-7,8-dihydropterin diphosphate => Dihydropteroate. 6-Hydroxymethyl-7,8-dihydropterin diphosphate + 4-Aminobenzoate <=> Diphosphate + Dihydropteroate (R03067, EC 2.5.1.15). Catalysed by dihydropteroate synthase: Anacy_2554.
(11) Dihydropteroate => Dihydrofolate. ATP + Dihydropteroate + L-Glutamate <=> ADP + Orthophosphate + Dihydrofolate (R02237, EC 6.3.2.12, 6.3.2.17). Catalysed by dihydrofolate synthase / folylpolyglutamate synthase: Anacy_2063.
(12) Dihydrofolate <=> Tetrahydrofolate. Tetrahydrofolate + NAD+ <=> Dihydrofolate + NADH + H+ (R00936, EC 1.5.1.3). Catalysed by dihydrofolate reductase: Anacy_0527. Alternatively: Tetrahydrofolate + NADP+ <=> Dihydrofolate + NADPH + H+ (R00939, EC 1.5.1.3). Catalysed by dihydrofolate reductase: Anacy_0527.

## Reaction sequence 2
(1) GTP => Formamidopyrimidine nucleoside triphosphate. Reaction R00428 (Anacy_3393, Anacy_5209), as in step 1 of reaction sequence 1.
(2) Formamidopyrimidine nucleoside triphosphate => 2,5-Diaminopyrimidine nucleoside triphosphate. Reaction R05046 (Anacy_3393, Anacy_5209), as in step 2 of reaction sequence 1.
(3) 2,5-Diaminopyrimidine nucleoside triphosphate => 2,5-Diamino-6-(5'-triphosphoryl-3',4'-trihydroxy-2'-oxopentyl)-amino-4-oxopyrimidine. Reaction R05048 (Anacy_3393, Anacy_5209), as in step 3 of reaction sequence 1.
(4) 2,5-Diamino-6-(5'-triphosphoryl-3',4'-trihydroxy-2'-oxopentyl)-amino-4-oxopyrimidine => 7,8-Dihydroneopterin 3'-triphosphate. Reaction R04639 (Anacy_3393, Anacy_5209), as in step 4 of reaction sequence 1.
(5) 7,8-Dihydroneopterin 3'-triphosphate => 6-Carboxy-5,6,7,8-tetrahydropterin. 7,8-Dihydroneopterin 3'-triphosphate + H2O <=> 6-Carboxy-5,6,7,8-tetrahydropterin + Acetaldehyde + Triphosphate (R09959, EC 4.1.2.50). Catalysed by 6-pyruvoyltetrahydropterin/6-carboxytetrahydropterin synthase: Anacy_3465, Anacy_3000.
(6) 6-Carboxy-5,6,7,8-tetrahydropterin => 7-Carboxy-7-carbaguanine. 6-Carboxy-5,6,7,8-tetrahydropterin <=> 7-Carboxy-7-carbaguanine + Ammonia (R10002, EC 4.3.99.3). Catalysed by 7-carboxy-7-deazaguanine synthase: Anacy_4049.
(7) 7-Carboxy-7-carbaguanine => 7-Cyano-7-carbaguanine. 2 ATP + Ammonia + 7-Carboxy-7-carbaguanine <=> 2 AMP + 2 Diphosphate + 7-Cyano-7-carbaguanine (R09978, EC 6.3.4.20). Catalysed by 7-cyano-7-deazaguanine synthase: Anacy_4290.
(8) 7-Cyano-7-carbaguanine => 7-Aminomethyl-7-carbaguanine. 7-Aminomethyl-7-carbaguanine + 2 NADP+ <=> 7-Cyano-7-carbaguanine + 2 NADPH + 2 H+ (R07605, EC 1.7.1.13). Catalysed by 7-cyano-7-deazaguanine reductase: Anacy_0779.

## Reaction sequence 3
(1) GTP => (8S)-3',8-Cyclo-7,8-dihydroguanosine 5'-triphosphate. GTP + S-Adenosyl-L-methionine + Reduced acceptor <=> (8S)-3',8-Cyclo-7,8-dihydroguanosine 5'-triphosphate + 5'-Deoxyadenosine + L-Methionine + Acceptor (R09394, EC 4.1.99.22). Catalysed by GTP 3',8-cyclase: Anacy_0256.
(2) (8S)-3',8-Cyclo-7,8-dihydroguanosine 5'-triphosphate => Precursor Z. (8S)-3',8-Cyclo-7,8-dihydroguanosine 5'-triphosphate + H2O <=> Precursor Z + Diphosphate (R11372, EC 4.6.1.17). Catalysed by cyclic pyranopterin monophosphate synthase: Anacy_3828.
(3) Precursor Z => Molybdopterin. Precursor Z + 2 Thiocarboxy-[sulfur-carrier protein] <=> Molybdopterin + 2 Sulfur-carrier protein (R09395, EC 2.8.1.12). Catalysed by molybdopterin synthase catalytic subunit: Anacy_3565.
(4) Molybdopterin => Adenylated molybdopterin. ATP + Molybdopterin <=> Diphosphate + Adenylated molybdopterin (R09726, EC 2.7.7.75). Catalysed by molybdopterin adenylyltransferase: Anacy_1579.
(5) Adenylated molybdopterin => Molybdoenzyme molybdenum cofactor. Adenylated molybdopterin + Molybdate <=> Molybdoenzyme molybdenum cofactor + AMP + H2O (R09735, EC 2.10.1.1). Catalysed by molybdopterin molybdotransferase: Anacy_5221.

## Further reactions
  GTP => 2,5-Diamino-6-(5-phospho-D-ribosylamino)pyrimidin-4(3H)-one. GTP + 4 H2O <=> Formate + 2,5-Diamino-6-(5-phospho-D-ribosylamino)pyrimidin-4(3H)-one + 2 Orthophosphate (R00425, EC 3.5.4.25). Catalysed by 3,4-dihydroxy 2-butanone 4-phosphate synthase / GTP cyclohydrolase II: Anacy_2678.
  7,8-Dihydroneopterin 3'-triphosphate => 6-Pyruvoyltetrahydropterin. 7,8-Dihydroneopterin 3'-triphosphate <=> 6-Pyruvoyltetrahydropterin + Triphosphate (R04286, EC 4.2.3.12). Catalysed by 6-pyruvoyltetrahydropterin/6-carboxytetrahydropterin synthase: Anacy_3465, Anacy_3000.
  7,8-Dihydroneopterin => 7,8-Dihydroxanthopterin. 7,8-Dihydroneopterin + Oxygen <=> 7,8-Dihydroxanthopterin + Formate + Glycolaldehyde (R11037, EC 1.13.11.81). Catalysed by 7,8-dihydroneopterin aldolase/epimerase/oxygenase: Anacy_3527.
  7,8-Dihydroneopterin <=> 7,8-Dihydromonapterin (R11073, EC 5.1.99.8). Catalysed by 7,8-dihydroneopterin aldolase/epimerase/oxygenase: Anacy_3527.
  Dihydrofolate <=> Folate. Dihydrofolate + NAD+ <=> Folate + NADH + H+ (R02235, EC 1.5.1.3). Catalysed by dihydrofolate reductase: Anacy_0527.
  Folate => Tetrahydrofolate. Tetrahydrofolate + 2 NAD+ <=> Folate + 2 NADH + 2 H+ (R00937, EC 1.5.1.3). Catalysed by dihydrofolate reductase: Anacy_0527.
  Tetrahydrofolate <=> THF-L-glutamate. ATP + Tetrahydrofolate + L-Glutamate <=> ADP + Orthophosphate + THF-L-glutamate (R00942, EC 6.3.2.17). Catalysed by dihydrofolate synthase / folylpolyglutamate synthase: Anacy_2063.
  Folate => Tetrahydrofolate. Tetrahydrofolate + 2 NADP+ <=> Folate + 2 NADPH + 2 H+ (R00940, EC 1.5.1.3). Catalysed by dihydrofolate reductase: Anacy_0527.
  Dihydrofolate <=> Folate. Dihydrofolate + NADP+ <=> Folate + NADPH + H+ (R02236, EC 1.5.1.3). Catalysed by dihydrofolate reductase: Anacy_0527.
  4a-Hydroxytetrahydrobiopterin => Dihydrobiopterin. 4a-Hydroxytetrahydrobiopterin <=> Dihydrobiopterin + H2O (R04734, EC 4.2.1.96). Catalysed by 4a-hydroxytetrahydrobiopterin dehydratase: Anacy_3504.
  7,8-Dihydrobiopterin => Tetrahydrobiopterin. Tetrahydrobiopterin + NADP+ <=> 7,8-Dihydrobiopterin + NADPH + H+ (R11765, EC 1.5.1.3). Catalysed by dihydrofolate reductase: Anacy_0527.
  Molybdoenzyme molybdenum cofactor => Guanylyl molybdenum cofactor. Molybdoenzyme molybdenum cofactor + GTP <=> Guanylyl molybdenum cofactor + Diphosphate (R11581, EC 2.7.7.77). Catalysed by molybdenum cofactor guanylyltransferase: Anacy_2939.
  Chorismate => 4-Amino-4-deoxychorismate. Chorismate + L-Glutamine <=> 4-Amino-4-deoxychorismate + L-Glutamate (R01716, EC 2.6.1.85). Catalysed by para-aminobenzoate synthetase: Anacy_3711.
  4-Amino-4-deoxychorismate => 4-Aminobenzoate. 4-Amino-4-deoxychorismate <=> 4-Aminobenzoate + Pyruvate (R05553, EC 4.1.3.38). Catalysed by 4-amino-4-deoxychorismate lyase: Anacy_2090.
  THF-polyglutamate <=> THF-polyglutamate. ATP + THF-polyglutamate(n) + L-Glutamate <=> ADP + Orthophosphate + THF-polyglutamate(n+1) (R04241, EC 6.3.2.17). Catalysed by dihydrofolate synthase / folylpolyglutamate synthase: Anacy_2063.

## Other genes on the map
  [EC:3.1.3.1]

The pathway described above: Folate biosynthesis - Anabaena cylindrica
KEGG pathway acy00790
Class: Metabolism > Metabolism of cofactors and vitamins

## Modules complete in this genome
  Tetrahydrofolate biosynthesis, GTP => THF (M00126)
  Molybdenum cofactor biosynthesis, GTP => molybdenum cofactor (M00880)
  PreQ1 biosynthesis, GTP => 7-Aminomethyl-7-deazaguanine (M00988)
